L-valine biosynthesis in Sistotremastrum niveocremeum HHB9708

Class: Amino-acid biosynthesis. Proteins placed by automatic annotation (unreviewed entries).

Sub-pathway: L-valine from pyruvate
Step 1 of 4: acetolactate synthase (EC 2.2.1.6). Genes: SISNIDRAFT_479677 (A0A164QWL3)
  2 pyruvate + H(+) = (2S)-2-acetolactate + CO2 [RHEA:25249]
Step 2 of 4: ketol-acid reductoisomerase (NADP(+)) (EC 1.1.1.86); ketol-acid reductoisomerase [NAD(P)(+)] (EC 1.1.1.383). Genes: SISNIDRAFT_455686 (A0A164TM14)
  (2R)-2,3-dihydroxy-3-methylbutanoate + NADP(+) = (2S)-2-acetolactate + NADPH + H(+) [RHEA:22068]
  (2R,3R)-2,3-dihydroxy-3-methylpentanoate + NADP(+) = (S)-2-ethyl-2-hydroxy-3-oxobutanoate + NADPH + H(+) [RHEA:13493]
Step 3 of 4: dihydroxy-acid dehydratase (EC 4.2.1.9). Genes: SISNIDRAFT_454177 (A0A164V2K7), SISNIDRAFT_448501 (A0A164ZZX4)
  (2R,3R)-2,3-dihydroxy-3-methylpentanoate = (S)-3-methyl-2-oxopentanoate + H2O [RHEA:27694]
  (2R)-2,3-dihydroxy-3-methylbutanoate = 3-methyl-2-oxobutanoate + H2O [RHEA:24809]

Not placed at a step:
Other members. Genes: SISNIDRAFT_408263 (A0A164XI38), SISNIDRAFT_404506 (A0A165A246)
